AGORA2 Bacillus pseudofirmus OF4: Ubiquinone and other terpenoid-quinone biosynthesis
Organism: Bacillus pseudofirmus OF4
17 reactions and 8 genes.

reaction | equation | compartment | EC | gene rule | PMID
S-adenosylmethione:2-demthylmenaquinone methyltransferase (menaquinone 8) | 2-Demethylmenaquinone 8 + S-Adenosyl-L-methionine <-> S-Adenosyl-L-homocysteine + H+ + Menaquinone 8 | cytosol | - | 398511.4.3013.peg | -
Chorismate dehydratase | chorismate -> 3-[(1-Carboxyvinyl)oxy]benzoate + H2O | cytosol | - | 398511.4.3016.peg | -
Aminodeoxyfutalosine synthase | 3-[(1-Carboxyvinyl)oxy]benzoate + S-Adenosyl-L-methionine + H2O -> 6-Amino-6-deoxyfutalosine + Bicarbonate + L-methionine | cytosol | - | 398511.4.937.peg | -
Aminodeoxyfutalosine deaminase | 6-Amino-6-deoxyfutalosine + H2O -> Futalosinate + Ammonium | cytosol | - | 398511.4.1859.peg | -
Futalosine hydrolase | Futalosinate + H2O -> Dehypoxanthine futalosinate + Hypoxanthine | cytosol | - | 398511.4.1859.peg | -
Dehypoxanthine futalosine:S-adenosyl-L-methionine oxidoreductase (cyclizing) | S-Adenosyl-L-methionine + Dehypoxanthine futalosinate -> Cyclic dehypoxanthine futalosine + 5-Deoxyadenosine + H+ + L-methionine | cytosol | - | 398511.4.644.peg | -
1,4-dihydroxy-6-naphthoate synthase (predicted reaction) | Cyclic dehypoxanthine futalosine -> 1,4-dihydroxy-6-naphthoate + D-Glyceraldehyde | cytosol | - | 398511.4.1860.peg | -
1,4-dihydroxy-6-naphthoate octaprenyltransferase (predicted reaction) | 1,4-dihydroxy-6-naphthoate + H+ + all-trans-Octaprenyl diphosphate -> 2-Demethylmenaquinol 8 + CO2 + Diphosphate | cytosol | - | 398511.4.3014.peg or 398511.4.3579.peg | -
Aminodeoxyfutalosine nucleosidase | 6-Amino-6-deoxyfutalosine + H2O -> Adenine + Dehypoxanthine futalosinate + H+ | cytosol | - | 398511.4.1859.peg | -
Hydroxybenzoate octaprenyltransferase | 4-hydroxybenzoate + all-trans-Octaprenyl diphosphate -> 3-Octaprenyl-4-hydroxybenzoate + Diphosphate | cytosol | 2.5.1.39 | - | -
Octaprenyl-hydroxybenzoate decarboxylase | 3-Octaprenyl-4-hydroxybenzoate + H+ -> 2-Octaprenylphenol + CO2 | cytosol | 4.1.1.- | - | -
2-Octaprenylphenol hydroxylase (anaerobic) | 2-Octaprenylphenol + 2 ATP + 3 H2O + NAD+ -> 2-Octaprenyl-6-hydroxyphenol + 2 ADP + 3 H+ + NADH + 2 phosphate | cytosol | - | - | -
2-octaprenyl-6-hydroxyphenol methylase | 2-Octaprenyl-6-hydroxyphenol + S-Adenosyl-L-methionine -> 2-Octaprenyl-6-methoxyphenol + S-Adenosyl-L-homocysteine + H+ | cytosol | 2.1.1.222, 2.1.1.64 | - | -
2-octaprenyl-6-methoxyphenol hydroxylase (anaerobic) | 2-Octaprenyl-6-methoxyphenol + 2 ATP + 3 H2O + NAD+ -> 2-Octaprenyl-6-methoxy-1,4-benzoquinol + 2 ADP + 3 H+ + NADH + 2 phosphate | cytosol | 1.14.13.- | - | -
2-Octaprenyl-6-methoxy-benzoquinol methylase | 2-Octaprenyl-6-methoxy-1,4-benzoquinol + S-Adenosyl-L-methionine -> 2-Octaprenyl-3-methyl-6-methoxy- 1,4-benzoquinol + S-Adenosyl-L-homocysteine + H+ | cytosol | 2.1.1.201 | - | -
2-Octaprenyl-3-methyl-6-methoxy-1,4-benzoquinol hydroxylase (anaerobic) | 2-Octaprenyl-3-methyl-6-methoxy- 1,4-benzoquinol + 2 ATP + 3 H2O + NAD+ -> 2-Octaprenyl-3-methyl-5-hydroxy-6-methoxy-1,4-benzoquinol + 2 ADP + 3 H+ + NADH + 2 phosphate | cytosol | 1.14.13.- | - | -
3-Dimethylubiquinonol 3-methyltransferase | 2-Octaprenyl-3-methyl-5-hydroxy-6-methoxy-1,4-benzoquinol + S-Adenosyl-L-methionine -> S-Adenosyl-L-homocysteine + H+ + Ubiquinol-8 | cytosol | 2.1.1.64 | - | -

Genes: 398511.4.1859.peg, 398511.4.937.peg, 398511.4.3013.peg, 398511.4.3016.peg, 398511.4.3014.peg, 398511.4.3579.peg, 398511.4.1860.peg, 398511.4.644.peg